GMP biosynthesis in Alkalispirochaeta americana

Class: Purine metabolism. Proteins placed by automatic annotation (unreviewed entries).

Other members. Genes: SAMN05920897_102130 (A0A1N6P4Z2)
